MDP0000640034 targets (part 5 of 8)
Malus domestica, PlantRegMap

Method: promoter scan with the factor's binding motif, no further support

Genes with the motif in their promoter, continued:
MDP0000270106, MDP0000270108, MDP0000270110, MDP0000270116, MDP0000270134, MDP0000270146, MDP0000270189, MDP0000270228, MDP0000270244, MDP0000270267, MDP0000270322, MDP0000270324, MDP0000270339, MDP0000270344, MDP0000270365, MDP0000270418, MDP0000270428, MDP0000270458, MDP0000270459, MDP0000270482, MDP0000270499, MDP0000270524, MDP0000270577, MDP0000270582, MDP0000270593,
MDP0000270602, MDP0000270640, MDP0000270651, MDP0000270674, MDP0000270675, MDP0000270728, MDP0000270747, MDP0000270759, MDP0000270760, MDP0000270789, MDP0000270835, MDP0000270884, MDP0000270935, MDP0000270938, MDP0000270950, MDP0000270966, MDP0000271021, MDP0000271048, MDP0000271088, MDP0000271124, MDP0000271126, MDP0000271128, MDP0000271130, MDP0000271142, MDP0000271193,
MDP0000271231, MDP0000271244, MDP0000271269, MDP0000271281, MDP0000271287, MDP0000271300, MDP0000271304, MDP0000271349, MDP0000271354, MDP0000271360, MDP0000271384, MDP0000271403, MDP0000271405, MDP0000271420, MDP0000271448, MDP0000271476, MDP0000271480, MDP0000271557, MDP0000271585, MDP0000271593, MDP0000271696, MDP0000271707, MDP0000271736, MDP0000271774, MDP0000271775,
MDP0000271781, MDP0000271791, MDP0000271818, MDP0000271826, MDP0000271838, MDP0000271850, MDP0000271854, MDP0000271872, MDP0000271887, MDP0000271970, MDP0000272003, MDP0000272025, MDP0000272034, MDP0000272055, MDP0000272058, MDP0000272063, MDP0000272079, MDP0000272100, MDP0000272102, MDP0000272108, MDP0000272138, MDP0000272235, MDP0000272269, MDP0000272286, MDP0000272336,
MDP0000272351, MDP0000272394, MDP0000272403, MDP0000272421, MDP0000272463, MDP0000272492, MDP0000272522, MDP0000272525, MDP0000272544, MDP0000272581, MDP0000272600, MDP0000272612, MDP0000272643, MDP0000272650, MDP0000272685, MDP0000272716, MDP0000272737, MDP0000272757, MDP0000272792, MDP0000272830, MDP0000272832, MDP0000272838, MDP0000272868, MDP0000272879, MDP0000272901,
MDP0000272957, MDP0000272983, MDP0000273014, MDP0000273016, MDP0000273024, MDP0000273034, MDP0000273079, MDP0000273083, MDP0000273085, MDP0000273090, MDP0000273104, MDP0000273111, MDP0000273121, MDP0000273124, MDP0000273157, MDP0000273159, MDP0000273180, MDP0000273188, MDP0000273201, MDP0000273251, MDP0000273254, MDP0000273257, MDP0000273276, MDP0000273279, MDP0000273281,
MDP0000273325, MDP0000273345, MDP0000273365, MDP0000273384, MDP0000273410, MDP0000273435, MDP0000273470, MDP0000273477, MDP0000273521, MDP0000273537, MDP0000273574, MDP0000273596, MDP0000273634, MDP0000273645, MDP0000273669, MDP0000273680, MDP0000273706, MDP0000273720, MDP0000273732, MDP0000273764, MDP0000273793, MDP0000273795, MDP0000273819, MDP0000273839, MDP0000273852,
MDP0000273938, MDP0000273948, MDP0000273966, MDP0000273973, MDP0000273981, MDP0000273989, MDP0000274003, MDP0000274009, MDP0000274016, MDP0000274017, MDP0000274031, MDP0000274033, MDP0000274062, MDP0000274063, MDP0000274123, MDP0000274148, MDP0000274149, MDP0000274162, MDP0000274163, MDP0000274243, MDP0000274272, MDP0000274290, MDP0000274300, MDP0000274320, MDP0000274362,
MDP0000274383, MDP0000274385, MDP0000274395, MDP0000274400, MDP0000274401, MDP0000274402, MDP0000274409, MDP0000274462, MDP0000274485, MDP0000274556, MDP0000274584, MDP0000274609, MDP0000274619, MDP0000274628, MDP0000274634, MDP0000274685, MDP0000274695, MDP0000274707, MDP0000274723, MDP0000274727, MDP0000274728, MDP0000274752, MDP0000274774, MDP0000274812, MDP0000274847,
MDP0000274859, MDP0000274864, MDP0000274883, MDP0000274891, MDP0000274900, MDP0000274901, MDP0000274920, MDP0000274967, MDP0000274983, MDP0000274988, MDP0000274989, MDP0000274996, MDP0000275000, MDP0000275042, MDP0000275050, MDP0000275058, MDP0000275110, MDP0000275151, MDP0000275252, MDP0000275260, MDP0000275265, MDP0000275280, MDP0000275284, MDP0000275302, MDP0000275309,
MDP0000275313, MDP0000275314, MDP0000275331, MDP0000275389, MDP0000275405, MDP0000275412, MDP0000275429, MDP0000275440, MDP0000275463, MDP0000275507, MDP0000275553, MDP0000275564, MDP0000275599, MDP0000275608, MDP0000275635, MDP0000275645, MDP0000275670, MDP0000275687, MDP0000275704, MDP0000275757, MDP0000275791, MDP0000275837, MDP0000275840, MDP0000275865, MDP0000275907,
MDP0000275915, MDP0000275922, MDP0000275924, MDP0000275960, MDP0000276013, MDP0000276034, MDP0000276045, MDP0000276060, MDP0000276067, MDP0000276078, MDP0000276109, MDP0000276120, MDP0000276121, MDP0000276122, MDP0000276129, MDP0000276133, MDP0000276134, MDP0000276174, MDP0000276176, MDP0000276202, MDP0000276206, MDP0000276233, MDP0000276247, MDP0000276278, MDP0000276319,
MDP0000276361, MDP0000276370, MDP0000276394, MDP0000276427, MDP0000276506, MDP0000276538, MDP0000276544, MDP0000276596, MDP0000276625, MDP0000276629, MDP0000276676, MDP0000276688, MDP0000276701, MDP0000276703, MDP0000276711, MDP0000276713, MDP0000276724, MDP0000276750, MDP0000276765, MDP0000276805, MDP0000276811, MDP0000276816, MDP0000276831, MDP0000276859, MDP0000276875,
MDP0000276898, MDP0000276899, MDP0000276962, MDP0000276963, MDP0000276970, MDP0000277005, MDP0000277046, MDP0000277064, MDP0000277069, MDP0000277070, MDP0000277073, MDP0000277077, MDP0000277082, MDP0000277088, MDP0000277131, MDP0000277167, MDP0000277215, MDP0000277295, MDP0000277371, MDP0000277388, MDP0000277399, MDP0000277413, MDP0000277458, MDP0000277477, MDP0000277510,
MDP0000277562, MDP0000277571, MDP0000277639, MDP0000277666, MDP0000277672, MDP0000277710, MDP0000277725, MDP0000277733, MDP0000277759, MDP0000277775, MDP0000277776, MDP0000277815, MDP0000277827, MDP0000277829, MDP0000277883, MDP0000277905, MDP0000277945, MDP0000277950, MDP0000278065, MDP0000278078, MDP0000278110, MDP0000278118, MDP0000278119, MDP0000278182, MDP0000278198,
MDP0000278218, MDP0000278222, MDP0000278254, MDP0000278259, MDP0000278269, MDP0000278283, MDP0000278291, MDP0000278313, MDP0000278321, MDP0000278324, MDP0000278354, MDP0000278398, MDP0000278407, MDP0000278427, MDP0000278433, MDP0000278448, MDP0000278458, MDP0000278459, MDP0000278573, MDP0000278577, MDP0000278599, MDP0000278697, MDP0000278710, MDP0000278738, MDP0000278748,
MDP0000278817, MDP0000278892, MDP0000278894, MDP0000278944, MDP0000278959, MDP0000278972, MDP0000279018, MDP0000279037, MDP0000279048, MDP0000279052, MDP0000279057, MDP0000279087, MDP0000279111, MDP0000279113, MDP0000279125, MDP0000279131, MDP0000279162, MDP0000279176, MDP0000279178, MDP0000279182, MDP0000279191, MDP0000279205, MDP0000279220, MDP0000279256, MDP0000279281,
MDP0000279314, MDP0000279395, MDP0000279433, MDP0000279440, MDP0000279461, MDP0000279491, MDP0000279516, MDP0000279522, MDP0000279528, MDP0000279567, MDP0000279573, MDP0000279600, MDP0000279617, MDP0000279626, MDP0000279655, MDP0000279713, MDP0000279733, MDP0000279746, MDP0000279754, MDP0000279765, MDP0000279779, MDP0000279807, MDP0000279862, MDP0000279896, MDP0000279981,
MDP0000280025, MDP0000280036, MDP0000280075, MDP0000280081, MDP0000280087, MDP0000280093, MDP0000280142, MDP0000280165, MDP0000280170, MDP0000280202, MDP0000280208, MDP0000280243, MDP0000280268, MDP0000280298, MDP0000280339, MDP0000280382, MDP0000280403, MDP0000280415, MDP0000280468, MDP0000280469, MDP0000280497, MDP0000280500, MDP0000280505, MDP0000280508, MDP0000280526,
MDP0000280530, MDP0000280574, MDP0000280583, MDP0000280609, MDP0000280630, MDP0000280632, MDP0000280634, MDP0000280643, MDP0000280674, MDP0000280766, MDP0000280819, MDP0000280855, MDP0000280871, MDP0000280908, MDP0000280910, MDP0000280921, MDP0000280938, MDP0000280947, MDP0000280970, MDP0000280994, MDP0000281004, MDP0000281051, MDP0000281059, MDP0000281064, MDP0000281065,
MDP0000281079, MDP0000281114, MDP0000281173, MDP0000281231, MDP0000281233, MDP0000281264, MDP0000281291, MDP0000281346, MDP0000281371, MDP0000281389, MDP0000281394, MDP0000281397, MDP0000281408, MDP0000281421, MDP0000281525, MDP0000281526, MDP0000281547, MDP0000281591, MDP0000281609, MDP0000281632, MDP0000281685, MDP0000281701, MDP0000281707, MDP0000281711, MDP0000281717,
MDP0000281773, MDP0000281804, MDP0000281874, MDP0000281888, MDP0000281934, MDP0000281935, MDP0000281940, MDP0000281965, MDP0000281970, MDP0000282000, MDP0000282003, MDP0000282029, MDP0000282042, MDP0000282095, MDP0000282102, MDP0000282105, MDP0000282113, MDP0000282140, MDP0000282143, MDP0000282150, MDP0000282151, MDP0000282167, MDP0000282169, MDP0000282177, MDP0000282189,
MDP0000282203, MDP0000282209, MDP0000282239, MDP0000282249, MDP0000282259, MDP0000282274, MDP0000282302, MDP0000282311, MDP0000282331, MDP0000282390, MDP0000282398, MDP0000282409, MDP0000282414, MDP0000282431, MDP0000282435, MDP0000282442, MDP0000282443, MDP0000282472, MDP0000282492, MDP0000282520, MDP0000282541, MDP0000282556, MDP0000282589, MDP0000282593, MDP0000282600,
MDP0000282605, MDP0000282614, MDP0000282660, MDP0000282680, MDP0000282719, MDP0000282733, MDP0000282740, MDP0000282743, MDP0000282752, MDP0000282760, MDP0000282761, MDP0000282776, MDP0000282781, MDP0000282806, MDP0000282836, MDP0000282863, MDP0000282889, MDP0000282950, MDP0000282993, MDP0000282995, MDP0000283036, MDP0000283038, MDP0000283081, MDP0000283090, MDP0000283096,
MDP0000283101, MDP0000283158, MDP0000283179, MDP0000283180, MDP0000283213, MDP0000283221, MDP0000283225, MDP0000283269, MDP0000283274, MDP0000283283, MDP0000283317, MDP0000283353, MDP0000283355, MDP0000283377, MDP0000283399, MDP0000283455, MDP0000283470, MDP0000283482, MDP0000283534, MDP0000283548, MDP0000283675, MDP0000283708, MDP0000283710, MDP0000283735, MDP0000283737,
MDP0000283755, MDP0000283756, MDP0000283772, MDP0000283773, MDP0000283814, MDP0000283840, MDP0000283843, MDP0000283879, MDP0000283910, MDP0000283933, MDP0000283944, MDP0000283945, MDP0000284063, MDP0000284104, MDP0000284129, MDP0000284136, MDP0000284145, MDP0000284163, MDP0000284213, MDP0000284252, MDP0000284256, MDP0000284260, MDP0000284271, MDP0000284338, MDP0000284402,
MDP0000284447, MDP0000284466, MDP0000284515, MDP0000284522, MDP0000284529, MDP0000284546, MDP0000284557, MDP0000284572, MDP0000284605, MDP0000284607, MDP0000284608, MDP0000284624, MDP0000284699, MDP0000284706, MDP0000284776, MDP0000284778, MDP0000284789, MDP0000284794, MDP0000284808, MDP0000284812, MDP0000284815, MDP0000284819, MDP0000284842, MDP0000284846, MDP0000284866,
MDP0000284876, MDP0000284882, MDP0000284883, MDP0000284896, MDP0000284956, MDP0000284986, MDP0000285008, MDP0000285017, MDP0000285029, MDP0000285038, MDP0000285046, MDP0000285078, MDP0000285093, MDP0000285110, MDP0000285119, MDP0000285153, MDP0000285225, MDP0000285227, MDP0000285229, MDP0000285235, MDP0000285237, MDP0000285240, MDP0000285242, MDP0000285273, MDP0000285285,
MDP0000285300, MDP0000285326, MDP0000285334, MDP0000285371, MDP0000285400, MDP0000285476, MDP0000285477, MDP0000285490, MDP0000285495, MDP0000285521, MDP0000285539, MDP0000285566, MDP0000285628, MDP0000285637, MDP0000285658, MDP0000285733, MDP0000285765, MDP0000285780, MDP0000285800, MDP0000285822, MDP0000285845, MDP0000285868, MDP0000285894, MDP0000285927, MDP0000285955,
MDP0000285978, MDP0000286040, MDP0000286077, MDP0000286087, MDP0000286135, MDP0000286160, MDP0000286171, MDP0000286198, MDP0000286203, MDP0000286238, MDP0000286249, MDP0000286252, MDP0000286274, MDP0000286298, MDP0000286321, MDP0000286322, MDP0000286375, MDP0000286412, MDP0000286417, MDP0000286426, MDP0000286458, MDP0000286463, MDP0000286471, MDP0000286485, MDP0000286528,
MDP0000286554, MDP0000286564, MDP0000286589, MDP0000286604, MDP0000286643, MDP0000286646, MDP0000286664, MDP0000286665, MDP0000286691, MDP0000286693, MDP0000286750, MDP0000286772, MDP0000286791, MDP0000286811, MDP0000286846, MDP0000286851, MDP0000286854, MDP0000286856, MDP0000286894, MDP0000286908, MDP0000286910, MDP0000286931, MDP0000286941, MDP0000286962, MDP0000286969,
MDP0000286974, MDP0000287053, MDP0000287061, MDP0000287069, MDP0000287183, MDP0000287198, MDP0000287199, MDP0000287231, MDP0000287243, MDP0000287264, MDP0000287289, MDP0000287293, MDP0000287311, MDP0000287331, MDP0000287350, MDP0000287357, MDP0000287433, MDP0000287451, MDP0000287486, MDP0000287530, MDP0000287585, MDP0000287608, MDP0000287640, MDP0000287697, MDP0000287729,
MDP0000287757, MDP0000287764, MDP0000287771, MDP0000287808, MDP0000287830, MDP0000287905, MDP0000287923, MDP0000288014, MDP0000288021, MDP0000288047, MDP0000288065, MDP0000288088, MDP0000288251, MDP0000288252, MDP0000288274, MDP0000288311, MDP0000288393, MDP0000288401, MDP0000288419, MDP0000288439, MDP0000288465, MDP0000288468, MDP0000288520, MDP0000288540, MDP0000288554,
MDP0000288576, MDP0000288584, MDP0000288587, MDP0000288597, MDP0000288624, MDP0000288643, MDP0000288647, MDP0000288682, MDP0000288684, MDP0000288702, MDP0000288732, MDP0000288736, MDP0000288752, MDP0000288808, MDP0000288828, MDP0000288876, MDP0000288921, MDP0000288939, MDP0000288959, MDP0000288971, MDP0000288984, MDP0000289008, MDP0000289018, MDP0000289031, MDP0000289039,
MDP0000289041, MDP0000289045, MDP0000289110, MDP0000289153, MDP0000289193, MDP0000289241, MDP0000289242, MDP0000289261, MDP0000289284, MDP0000289293, MDP0000289303, MDP0000289320, MDP0000289322, MDP0000289351, MDP0000289353, MDP0000289382, MDP0000289392, MDP0000289397, MDP0000289416, MDP0000289418, MDP0000289429, MDP0000289437, MDP0000289460, MDP0000289508, MDP0000289515,
MDP0000289536, MDP0000289545, MDP0000289575, MDP0000289586, MDP0000289642, MDP0000289671, MDP0000289720, MDP0000289755, MDP0000289768, MDP0000289783, MDP0000289822, MDP0000289836, MDP0000289843, MDP0000289858, MDP0000289860, MDP0000289874, MDP0000289901, MDP0000289917, MDP0000289926, MDP0000289954, MDP0000290004, MDP0000290031, MDP0000290032, MDP0000290042, MDP0000290068,
MDP0000290071, MDP0000290088, MDP0000290148, MDP0000290156, MDP0000290182, MDP0000290184, MDP0000290186, MDP0000290242, MDP0000290272, MDP0000290323, MDP0000290343, MDP0000290378, MDP0000290446, MDP0000290457, MDP0000290546, MDP0000290577, MDP0000290618, MDP0000290627, MDP0000290647, MDP0000290662, MDP0000290663, MDP0000290690, MDP0000290720, MDP0000290747, MDP0000290781,
MDP0000290810, MDP0000290819, MDP0000290840, MDP0000290853, MDP0000290859, MDP0000290880, MDP0000290891, MDP0000290918, MDP0000290919, MDP0000290961, MDP0000290990, MDP0000290997, MDP0000290998, MDP0000291015, MDP0000291034, MDP0000291035, MDP0000291043, MDP0000291049, MDP0000291077, MDP0000291093, MDP0000291148, MDP0000291152, MDP0000291216, MDP0000291236, MDP0000291239,
MDP0000291244, MDP0000291272, MDP0000291300, MDP0000291320, MDP0000291335, MDP0000291345, MDP0000291373, MDP0000291399, MDP0000291419, MDP0000291422, MDP0000291489, MDP0000291494, MDP0000291544, MDP0000291545, MDP0000291555, MDP0000291561, MDP0000291587, MDP0000291593, MDP0000291597, MDP0000291616, MDP0000291621, MDP0000291630, MDP0000291654, MDP0000291707, MDP0000291710,
MDP0000291737, MDP0000291802, MDP0000291809, MDP0000291815, MDP0000291818, MDP0000291838, MDP0000291845, MDP0000291866, MDP0000291902, MDP0000291955, MDP0000291986, MDP0000292007, MDP0000292058, MDP0000292077, MDP0000292097, MDP0000292099, MDP0000292131, MDP0000292136, MDP0000292167, MDP0000292177, MDP0000292205, MDP0000292260, MDP0000292266, MDP0000292277, MDP0000292285,
MDP0000292286, MDP0000292287, MDP0000292293, MDP0000292315, MDP0000292348, MDP0000292349, MDP0000292367, MDP0000292432, MDP0000292449, MDP0000292484, MDP0000292490, MDP0000292494, MDP0000292496, MDP0000292500, MDP0000292520, MDP0000292543, MDP0000292565, MDP0000292579, MDP0000292581, MDP0000292640, MDP0000292645, MDP0000292654, MDP0000292695, MDP0000292704, MDP0000292715,
MDP0000292734, MDP0000292743, MDP0000292744, MDP0000292750, MDP0000292767, MDP0000292776, MDP0000292836, MDP0000292844, MDP0000292845, MDP0000292896, MDP0000292904, MDP0000292917, MDP0000292934, MDP0000292940, MDP0000292954, MDP0000292963, MDP0000292972, MDP0000292973, MDP0000292982, MDP0000292999, MDP0000293001, MDP0000293008, MDP0000293044, MDP0000293051, MDP0000293059,
MDP0000293071, MDP0000293078, MDP0000293128, MDP0000293156, MDP0000293165, MDP0000293182, MDP0000293200, MDP0000293214, MDP0000293236, MDP0000293241, MDP0000293245, MDP0000293263, MDP0000293270, MDP0000293285, MDP0000293286, MDP0000293309, MDP0000293312, MDP0000293418, MDP0000293456, MDP0000293457, MDP0000293465, MDP0000293468, MDP0000293472, MDP0000293500, MDP0000293559,
MDP0000293582, MDP0000293596, MDP0000293604, MDP0000293613, MDP0000293614, MDP0000293619, MDP0000293621, MDP0000293661, MDP0000293667, MDP0000293674, MDP0000293722, MDP0000293745, MDP0000293746, MDP0000293780, MDP0000293827, MDP0000293840, MDP0000293845, MDP0000293882, MDP0000293898, MDP0000293910, MDP0000293925, MDP0000293935, MDP0000293981, MDP0000294006, MDP0000294017,
MDP0000294097, MDP0000294108, MDP0000294110, MDP0000294124, MDP0000294127, MDP0000294180, MDP0000294187, MDP0000294203, MDP0000294210, MDP0000294262, MDP0000294346, MDP0000294354, MDP0000294382, MDP0000294384, MDP0000294385, MDP0000294395, MDP0000294407, MDP0000294412, MDP0000294489, MDP0000294492, MDP0000294496, MDP0000294564, MDP0000294568, MDP0000294628, MDP0000294642,
MDP0000294661, MDP0000294665, MDP0000294666, MDP0000294672, MDP0000294673, MDP0000294700, MDP0000294727, MDP0000294744, MDP0000294774, MDP0000294789, MDP0000294798, MDP0000294856, MDP0000294904, MDP0000294973, MDP0000294984, MDP0000295035, MDP0000295063, MDP0000295072, MDP0000295077, MDP0000295085, MDP0000295137, MDP0000295151, MDP0000295156, MDP0000295171, MDP0000295220,
MDP0000295251, MDP0000295257, MDP0000295258, MDP0000295270, MDP0000295276, MDP0000295305, MDP0000295315, MDP0000295321, MDP0000295324, MDP0000295325, MDP0000295340, MDP0000295350, MDP0000295412, MDP0000295443, MDP0000295452, MDP0000295518, MDP0000295520, MDP0000295522, MDP0000295542, MDP0000295546, MDP0000295562, MDP0000295590, MDP0000295593, MDP0000295604, MDP0000295606,
MDP0000295612, MDP0000295621, MDP0000295655, MDP0000295695, MDP0000295766, MDP0000295777, MDP0000295781, MDP0000295782, MDP0000295783, MDP0000295790, MDP0000295793, MDP0000295799, MDP0000295800, MDP0000295807, MDP0000295837, MDP0000295841, MDP0000295886, MDP0000295912, MDP0000295920, MDP0000295931, MDP0000295961, MDP0000295990, MDP0000296003, MDP0000296025, MDP0000296057,
MDP0000296061, MDP0000296078, MDP0000296115, MDP0000296165, MDP0000296180, MDP0000296197, MDP0000296208, MDP0000296211, MDP0000296261, MDP0000296280, MDP0000296339, MDP0000296346, MDP0000296352, MDP0000296372, MDP0000296399, MDP0000296400, MDP0000296410, MDP0000296416, MDP0000296454, MDP0000296482, MDP0000296491, MDP0000296493, MDP0000296496, MDP0000296519, MDP0000296542,
MDP0000296553, MDP0000296554, MDP0000296582, MDP0000296619, MDP0000296620, MDP0000296641, MDP0000296668, MDP0000296695, MDP0000296702, MDP0000296708, MDP0000296712, MDP0000296716, MDP0000296780, MDP0000296865, MDP0000296871, MDP0000296882, MDP0000296887, MDP0000296953, MDP0000296958, MDP0000296964, MDP0000297011, MDP0000297044, MDP0000297049, MDP0000297071, MDP0000297073,
MDP0000297103, MDP0000297105, MDP0000297146, MDP0000297184, MDP0000297237, MDP0000297246, MDP0000297331, MDP0000297333, MDP0000297336, MDP0000297386, MDP0000297391, MDP0000297414, MDP0000297452, MDP0000297456, MDP0000297459, MDP0000297462, MDP0000297511, MDP0000297534, MDP0000297552, MDP0000297583, MDP0000297585, MDP0000297587, MDP0000297609, MDP0000297641, MDP0000297646,
MDP0000297656, MDP0000297671, MDP0000297702, MDP0000297723, MDP0000297764, MDP0000297787, MDP0000297791, MDP0000297796, MDP0000297808, MDP0000297818, MDP0000297821, MDP0000297841, MDP0000297851, MDP0000297881, MDP0000297884, MDP0000297895, MDP0000297900, MDP0000297903, MDP0000297929, MDP0000297964, MDP0000297978, MDP0000297985, MDP0000297993, MDP0000298022, MDP0000298042,
MDP0000298072, MDP0000298073, MDP0000298101, MDP0000298111, MDP0000298122, MDP0000298133, MDP0000298179, MDP0000298182, MDP0000298189, MDP0000298216, MDP0000298245, MDP0000298247, MDP0000298253, MDP0000298263, MDP0000298264, MDP0000298286, MDP0000298312, MDP0000298322, MDP0000298325, MDP0000298333, MDP0000298341, MDP0000298345, MDP0000298352, MDP0000298354, MDP0000298408,
MDP0000298414, MDP0000298491, MDP0000298497, MDP0000298502, MDP0000298511, MDP0000298512, MDP0000298515, MDP0000298523, MDP0000298546, MDP0000298557, MDP0000298577, MDP0000298597, MDP0000298705, MDP0000298707, MDP0000298793, MDP0000298815, MDP0000298866, MDP0000298879, MDP0000298901, MDP0000298913, MDP0000298975, MDP0000299040, MDP0000299064, MDP0000299082, MDP0000299112,
MDP0000299137, MDP0000299146, MDP0000299147, MDP0000299181, MDP0000299198, MDP0000299209, MDP0000299240, MDP0000299245, MDP0000299277, MDP0000299304, MDP0000299312, MDP0000299324, MDP0000299332, MDP0000299358, MDP0000299377, MDP0000299424, MDP0000299430, MDP0000299444, MDP0000299464, MDP0000299473, MDP0000299504, MDP0000299522, MDP0000299534, MDP0000299566, MDP0000299568,
MDP0000299639, MDP0000299648, MDP0000299673, MDP0000299701, MDP0000299709, MDP0000299729, MDP0000299785, MDP0000299795, MDP0000299804, MDP0000299820, MDP0000299846, MDP0000299861, MDP0000299886, MDP0000299890, MDP0000299891, MDP0000299946, MDP0000299987, MDP0000300013, MDP0000300043, MDP0000300135, MDP0000300201, MDP0000300217, MDP0000300272, MDP0000300274, MDP0000300295,
MDP0000300321, MDP0000300347, MDP0000300361, MDP0000300379, MDP0000300385, MDP0000300402, MDP0000300438, MDP0000300450, MDP0000300456, MDP0000300484, MDP0000300490, MDP0000300491, MDP0000300497, MDP0000300507, MDP0000300519, MDP0000300536, MDP0000300560, MDP0000300596, MDP0000300610, MDP0000300648, MDP0000300658, MDP0000300696, MDP0000300712, MDP0000300714, MDP0000300726,
MDP0000300773, MDP0000300805, MDP0000300808, MDP0000300819, MDP0000300853, MDP0000300854, MDP0000300871, MDP0000300897, MDP0000300916, MDP0000300921, MDP0000300924, MDP0000300934, MDP0000300938, MDP0000300953, MDP0000300955, MDP0000301055, MDP0000301056, MDP0000301081, MDP0000301101, MDP0000301135, MDP0000301141, MDP0000301166, MDP0000301169, MDP0000301190, MDP0000301224,
MDP0000301226, MDP0000301320, MDP0000301358, MDP0000301368, MDP0000301403, MDP0000301405, MDP0000301441, MDP0000301459, MDP0000301464, MDP0000301510, MDP0000301515, MDP0000301516, MDP0000301526, MDP0000301534, MDP0000301545, MDP0000301580, MDP0000301606, MDP0000301623, MDP0000301638, MDP0000301666, MDP0000301763, MDP0000301800, MDP0000301846, MDP0000301858, MDP0000301884,
MDP0000301893, MDP0000301914, MDP0000301931, MDP0000301932, MDP0000302007, MDP0000302021, MDP0000302033, MDP0000302068, MDP0000302082, MDP0000302095, MDP0000302103, MDP0000302115, MDP0000302151, MDP0000302168, MDP0000302198, MDP0000302222, MDP0000302260, MDP0000302267, MDP0000302276, MDP0000302279, MDP0000302311, MDP0000302312, MDP0000302319, MDP0000302321, MDP0000302349,
MDP0000302456, MDP0000302471, MDP0000302490, MDP0000302496, MDP0000302499, MDP0000302503, MDP0000302506, MDP0000302512, MDP0000302532, MDP0000302538, MDP0000302555, MDP0000302570, MDP0000302585, MDP0000302604, MDP0000302671, MDP0000302677, MDP0000302704, MDP0000302737, MDP0000302745, MDP0000302754, MDP0000302772, MDP0000302776, MDP0000302778, MDP0000302779, MDP0000302838,
MDP0000302847, MDP0000302855, MDP0000302858, MDP0000302859, MDP0000302893, MDP0000302895, MDP0000302965, MDP0000302970, MDP0000302989, MDP0000302995, MDP0000303018, MDP0000303062, MDP0000303078, MDP0000303142, MDP0000303240, MDP0000303241, MDP0000303254, MDP0000303255, MDP0000303283, MDP0000303291, MDP0000303297, MDP0000303338, MDP0000303379, MDP0000303384, MDP0000303386,
MDP0000303401, MDP0000303427, MDP0000303449, MDP0000303453, MDP0000303483, MDP0000303496, MDP0000303499, MDP0000303509, MDP0000303522, MDP0000303529, MDP0000303553, MDP0000303560, MDP0000303567, MDP0000303586, MDP0000303610, MDP0000303622, MDP0000303637, MDP0000303638, MDP0000303644, MDP0000303653, MDP0000303735, MDP0000303744, MDP0000303745, MDP0000303749, MDP0000303763,
MDP0000303768, MDP0000303770, MDP0000303782, MDP0000303816, MDP0000303818, MDP0000303837, MDP0000303861, MDP0000303875, MDP0000303894, MDP0000303896, MDP0000303963, MDP0000304032, MDP0000304097, MDP0000304104, MDP0000304106, MDP0000304113, MDP0000304127, MDP0000304147, MDP0000304231, MDP0000304289, MDP0000304298, MDP0000304312, MDP0000304340, MDP0000304352, MDP0000304355,
MDP0000304358, MDP0000304378, MDP0000304404, MDP0000304448, MDP0000304451, MDP0000304459, MDP0000304477, MDP0000304480, MDP0000304527, MDP0000304595, MDP0000304632, MDP0000304650, MDP0000304651, MDP0000304659, MDP0000304668, MDP0000304669, MDP0000304670, MDP0000304685, MDP0000304689, MDP0000304723, MDP0000304724, MDP0000304771, MDP0000304784, MDP0000304785, MDP0000304843,
MDP0000304867, MDP0000304881, MDP0000304892, MDP0000304904, MDP0000304941, MDP0000304996, MDP0000305007, MDP0000305017, MDP0000305091, MDP0000305094, MDP0000305095, MDP0000305167, MDP0000305174, MDP0000305216, MDP0000305218, MDP0000305272, MDP0000305297, MDP0000305324, MDP0000305350, MDP0000305353, MDP0000305371, MDP0000305372, MDP0000305387, MDP0000305417, MDP0000305427,
MDP0000305455, MDP0000305463, MDP0000305502, MDP0000305510, MDP0000305545, MDP0000305547, MDP0000305558, MDP0000305567, MDP0000305586, MDP0000305592, MDP0000305677, MDP0000305689, MDP0000305695, MDP0000305711, MDP0000305731, MDP0000305783, MDP0000305814, MDP0000305843, MDP0000305859, MDP0000305861, MDP0000305874, MDP0000305882, MDP0000305940, MDP0000305971, MDP0000305973,
MDP0000305976, MDP0000306004, MDP0000306020, MDP0000306022, MDP0000306032, MDP0000306054, MDP0000306123, MDP0000306131, MDP0000306139, MDP0000306141, MDP0000306144, MDP0000306147, MDP0000306151, MDP0000306169, MDP0000306176, MDP0000306198, MDP0000306200, MDP0000306215, MDP0000306224, MDP0000306227, MDP0000306238, MDP0000306302, MDP0000306338, MDP0000306339, MDP0000306344,
MDP0000306345, MDP0000306358, MDP0000306426, MDP0000306503, MDP0000306535, MDP0000306556, MDP0000306564, MDP0000306580, MDP0000306593, MDP0000306595, MDP0000306612, MDP0000306632, MDP0000306669, MDP0000306672, MDP0000306680, MDP0000306710, MDP0000306712, MDP0000306750, MDP0000306767, MDP0000306801, MDP0000306808, MDP0000306852, MDP0000306870, MDP0000306905, MDP0000306931,
MDP0000306963, MDP0000306990, MDP0000306998, MDP0000307049, MDP0000307062, MDP0000307091, MDP0000307103, MDP0000307117, MDP0000307187, MDP0000307237, MDP0000307243, MDP0000307358, MDP0000307439, MDP0000307441, MDP0000307465, MDP0000307540, MDP0000307548, MDP0000307555, MDP0000307634, MDP0000307651, MDP0000307665, MDP0000307666, MDP0000307685, MDP0000307705, MDP0000307719,
MDP0000307728, MDP0000307742, MDP0000307842, MDP0000307848, MDP0000307853, MDP0000307854, MDP0000307857, MDP0000307867, MDP0000307883, MDP0000307912, MDP0000307917, MDP0000307943, MDP0000307944, MDP0000307975, MDP0000307989, MDP0000308027, MDP0000308043, MDP0000308058, MDP0000308074, MDP0000308076, MDP0000308084, MDP0000308095, MDP0000308112, MDP0000308157, MDP0000308165,
MDP0000308180, MDP0000308194, MDP0000308206, MDP0000308219, MDP0000308221, MDP0000308222, MDP0000308232, MDP0000308261, MDP0000308262, MDP0000308279, MDP0000308286, MDP0000308310, MDP0000308336, MDP0000308349, MDP0000308379, MDP0000308403, MDP0000308407, MDP0000308498, MDP0000308515, MDP0000308517, MDP0000308523, MDP0000308565, MDP0000308606, MDP0000308617, MDP0000308670,
MDP0000308680, MDP0000308689, MDP0000308722, MDP0000308736, MDP0000308745, MDP0000308757, MDP0000308790, MDP0000308798, MDP0000308801, MDP0000308806, MDP0000308808, MDP0000308837, MDP0000308844, MDP0000308852, MDP0000308871, MDP0000308878, MDP0000308970, MDP0000309030, MDP0000309051, MDP0000309058, MDP0000309095, MDP0000309104, MDP0000309125, MDP0000309135, MDP0000309145,
MDP0000309169, MDP0000309222, MDP0000309227, MDP0000309240, MDP0000309283, MDP0000309287, MDP0000309329, MDP0000309356, MDP0000309410, MDP0000309441, MDP0000309445, MDP0000309451, MDP0000309461, MDP0000309470, MDP0000309476, MDP0000309505, MDP0000309512, MDP0000309526, MDP0000309555, MDP0000309575, MDP0000309577, MDP0000309637, MDP0000309643, MDP0000309644, MDP0000309670
